A KEGG organism pathway
Organism: Lactobacillus acidophilus La-14 (Prokaryotes > Bacteria > Bacilli > Lactobacillus)
The steps and any description are KEGG's general ones. This genome's genes are matched to them by orthology.

## Genes
* LA14_1461: Beta-galactosidase large subunit [K01190; EC 3.2.1.23]
* LA14_1462: Beta-galactosidase small subunit [K01190; EC 3.2.1.23]

Name of this pathway: Other glycan degradation - Lactobacillus acidophilus La-14
KEGG pathway lad00511
Class: Metabolism > Glycan biosynthesis and metabolism
